Biotin biosynthesis in Neobacillus mesonae

Class: Cofactor biosynthesis. Proteins placed by automatic annotation (unreviewed entries).

Sub-pathway: 7,8-diaminononanoate from 8-amino-7-oxononanoate (SAM route)
Step 1 of 1: adenosylmethionine--8-amino-7-oxononanoate transaminase (EC 2.6.1.62). Genes: bioA (CHR53_23040, A0A3Q9QXT0)
  (8S)-8-amino-7-oxononanoate + S-adenosyl-L-methionine = S-adenosyl-4-methylsulfanyl-2-oxobutanoate + (7R,8S)-7,8-diammoniononanoate [RHEA:16861]

Sub-pathway: biotin from 7,8-diaminononanoate
Step 1 of 2: dethiobiotin synthase (EC 6.3.3.3). Genes: bioD (CHR53_23045, A0A3Q9QV06)
  (7R,8S)-7,8-diammoniononanoate + CO2 + ATP = (4R,5S)-dethiobiotin + ADP + phosphate + 3 H(+) [RHEA:15805]
  (7R,8S)-8-amino-7-(carboxyamino)nonanoate + ATP = (4R,5S)-dethiobiotin + ADP + phosphate + H(+) [RHEA:63684]
Step 2 of 2: biotin synthase (EC 2.8.1.6). Genes: bioB (CHR53_05295, A0A3Q9QUL6)
  (4R,5S)-dethiobiotin + (sulfur carrier)-SH + 2 reduced [2Fe-2S]-[ferredoxin] + 2 S-adenosyl-L-methionine = (sulfur carrier)-H + biotin + 2 5'-deoxyadenosine + 2 L-methionine + 2 oxidized [2Fe-2S]-[ferredoxin] [RHEA:22060]
